A KEGG organism pathway
Organism: Citrobacter enshiensis (Prokaryotes > Bacteria > Enterobacteria > Citrobacter)
Projected from a reference pathway through KEGG orthologs, so not all of it need apply to this organism.

Reaction sequence 1 (genes listed for only part of it)
(1) D-Glucose 1-phosphate => dTDP-glucose. dTTP + D-Glucose 1-phosphate <=> Diphosphate + dTDP-glucose (R02328, EC 2.7.7.24). Catalysed by glucose-1-phosphate thymidylyltransferase: rfbA (P2W74_23020).
(2) dTDP-glucose => dTDP-4-oxo-6-deoxy-D-glucose. dTDP-glucose <=> dTDP-4-oxo-6-deoxy-D-glucose + H2O (R06513, EC 4.2.1.46). Catalysed by dTDP-glucose 4,6-dehydratase: rffG (P2W74_23025).
(3) dTDP-4-oxo-6-deoxy-D-glucose => dTDP-4-dehydro-beta-L-rhamnose. Reaction R06514. No gene is listed for this step.
(4) dTDP-4-dehydro-beta-L-rhamnose => dTDP-L-rhamnose. Reaction R02777. No gene is listed for this step.

Compounds on the reference map, across all species
D-Glucose 1-phosphate; dTDP-4-dehydro-beta-L-rhamnose; dTDP-glucose; dTDP-6-deoxy-beta-L-talose; dTDP-L-rhamnose; dTDP-4-amino-4,6-dideoxy-D-glucose; dTDP-D-glucuronate; dTDP-3,4-dioxo-2,6-dideoxy-D-glucose; dTDP-D-fucose; dTDP-4-dimethylamino-4,6-dideoxy-5-C-methyl-D-allose; dTDP-4-oxo-5-C-methyl-L-rhamnose; dTDP-4-amino-4,6-dideoxy-5-C-methyl-D-allose; dTDP-4-oxo-6-deoxy-D-glucose; dTDP-3-oxo-6-deoxy-D-glucose; dTDP-3-oxo-4,6-dideoxy-D-glucose; dTDP-3-amino-3,4,6-trideoxy-D-glucose; dTDP-D-desosamine; dTDP-6-deoxy-D-allose; dTDP-3-methyl-4-oxo-2,6-dideoxy-L-allose; dTDP-L-mycarose; Maltol; dTDP-L-megosamine; dTDP-L-olivose; dTDP-L-oleandrose; dTDP-4-oxo-2,6-dideoxy-D-glucose; dTDP-3-amino-3,6-dideoxy-D-glucose; dTDP-4-oxo-6-deoxy-D-allose; dTDP-4-oxo-2,6-dideoxy-L-mannose; dTDP-4-oxo-2,6-dideoxy-D-allose; dTDP-D-mycaminose; dTDP-3-amino-2,3,6-trideoxy-4-keto-D-glucose; dTDP-5-dimethyl-L-lyxose; dTDP-3-oxo-2,6-dideoxy-D-glucose; dTDP-2,6-dideoxy-D-kanosamine; dTDP-D-angolosamine; dTDP-4-oxo-2,3,6-trideoxy-D-glucose; dTDP-4-amino-2,3,4,6-tetradeoxy-D-glucose; dTDP-D-forosamine; dTDP-3-methyl-4-oxo-2,6-dideoxy-D-glucose; dTDP-3-amino-3,6-dideoxy-alpha-D-galactopyranose; dTDP-3-dimethylamino-3,6-dideoxy-alpha-D-galactopyranose; dTDP-3-dehydro-6-deoxy-alpha-D-galactopyranose; dTDP-3-acetamido-3,6-dideoxy-alpha-D-galactopyranose; dTDP-alpha-D-fucofuranose; dTDP-3-O-methyl-4-oxo-2,6-dideoxy-L-mannose; dTDP-3-N,N-dimethylamino-2,3,6-trideoxy-4-keto-D-glucose; dTDP-3-N,N-dimethylamino-4-oxo-2,3,6-trideoxy-L-allose; dTDP-4-hydroxyamino-4,6-dideoxy-alpha-D-glucose; dTDP-4-deoxy-4-thio-alpha-D-digitoxose; dTDP-3-O-methyl-beta-L-rhamnose; dTDP-4-oxo-alpha-D-xylose; dTDP-4-oxo-2-deoxy-alpha-D-pentos-2-ene; dTDP-4-oxo-2-deoxy-beta-L-xylose; dTDP-4-amino-2,4-dideoxy-beta-L-xylose; dTDP-4-methylamino-2,4-dideoxy-beta-L-xylose; dTDP-4-ethylamino-3-O-methyl-2,4-dideoxy-L-threo-pentopyranose; dTDP-3-methyl-4-oxo-alpha-D-ribopyranose; dTDP-madurosamine

This pathway is Polyketide sugar unit biosynthesis - Citrobacter enshiensis.
KEGG pathway cens00523
Class: Metabolism > Metabolism of terpenoids and polyketides

Related pathways
- Novobiocin biosynthesis; Amino sugar and nucleotide sugar metabolism; Streptomycin biosynthesis
